Pyruvate fermentation to lactate in Tribonema minus

Class: Fermentation. Proteins placed by automatic annotation (unreviewed entries).

Sub-pathway: (S)-lactate from pyruvate
Step 1 of 1: L-lactate dehydrogenase (EC 1.1.1.27). Genes: JKP88DRAFT_256444 (A0A835YX72), JKP88DRAFT_256407 (A0A835Z626)
  (S)-lactate + NAD(+) = pyruvate + NADH + H(+) [RHEA:23444]
